# Chlorocyclohexane and chlorobenzene degradation - Pseudoxanthomonas spadix
KEGG pathway psd00361
Organism: Pseudoxanthomonas spadix (Prokaryotes > Bacteria > other Gammaproteobacteria > Pseudoxanthomonas)
Genes are placed on KEGG's reference pathway by orthology. The organism may not use every step.
Class: Metabolism > Xenobiotics biodegradation and metabolism

Benzene degradation, benzene => catechol (module M00548, complete in this genome):
Step 1: Benzene => Phenol. Benzene + Oxygen + NADH + H+ <=> Phenol + NAD+ + H2O (R10042, EC 1.14.13.244). Catalysed by phenol/toluene 2-monooxygenase (NADH) P3/A3: DSC_04425; phenol/toluene 2-monooxygenase (NADH) P1/A1: DSC_04435; phenol/toluene 2-monooxygenase (NADH) P2/A2: DSC_04430; phenol/toluene 2-monooxygenase (NADH) P4/A4: DSC_04420; phenol/toluene 2-monooxygenase (NADH) P5/A5: DSC_04415; phenol/toluene 2-monooxygenase (NADH) P0/A0: DSC_04440.
Step 2: Phenol => Catechol. Phenol + Oxygen + NADH + H+ <=> Catechol + NAD+ + H2O (R10043, EC 1.14.13.244). Catalysed by phenol/toluene 2-monooxygenase (NADH) P3/A3: DSC_04425; phenol/toluene 2-monooxygenase (NADH) P1/A1: DSC_04435; phenol/toluene 2-monooxygenase (NADH) P2/A2: DSC_04430; phenol/toluene 2-monooxygenase (NADH) P4/A4: DSC_04420; phenol/toluene 2-monooxygenase (NADH) P5/A5: DSC_04415; phenol/toluene 2-monooxygenase (NADH) P0/A0: DSC_04440.

Further reactions:
- 2,5-Dichloro-carboxymethylenebut-2-en-4-olide => 2,5-Dichloro-4-oxohex-2-enedioate. 2,5-Dichloro-carboxymethylenebut-2-en-4-olide + H2O <=> 2,5-Dichloro-4-oxohex-2-enedioate (R06835, EC 3.1.1.45). Catalysed by carboxymethylenebutenolidase: DSC_06955.
- cis-2-Chloro-4-carboxymethylenebut-2-en-1,4-olide => 2-Chloromaleylacetate. cis-2-Chloro-4-carboxymethylenebut-2-en-1,4-olide + H2O <=> 2-Chloromaleylacetate (R05511, EC 3.1.1.45). Catalysed by carboxymethylenebutenolidase: DSC_06955.
- trans-4-Carboxymethylenebut-2-en-4-olide => 2-Maleylacetate. trans-4-Carboxymethylenebut-2-en-4-olide + H2O <=> 2-Maleylacetate (R06838, EC 3.1.1.45). Catalysed by carboxymethylenebutenolidase: DSC_06955.
- 3-Chlorocatechol => 3-Chloro-2-hydroxymuconic semialdehyde. 3-Chlorocatechol + Oxygen <=> 3-Chloro-2-hydroxymuconic semialdehyde (R07827, EC 1.13.11.39). Catalysed by biphenyl-2,3-diol 1,2-dioxygenase: DSC_09355.
- cis-4-Carboxymethylenebut-2-en-4-olide => 2-Maleylacetate. cis-4-Carboxymethylenebut-2-en-4-olide + H2O <=> 2-Maleylacetate (R03893, EC 3.1.1.45). Catalysed by carboxymethylenebutenolidase: DSC_06955.
- Protoanemonin => cis-Acetylacrylate. Protoanemonin + H2O <=> cis-Acetylacrylate (R05510, EC 3.1.1.45). Catalysed by carboxymethylenebutenolidase: DSC_06955.
- 4-Chlorocatechol => 5-Chloro-2-hydroxymuconic semialdehyde. 4-Chlorocatechol + Oxygen <=> 5-Chloro-2-hydroxymuconic semialdehyde (R05406, EC 1.13.11.2). Catalysed by catechol 2,3-dioxygenase: DSC_04410, DSC_09150, DSC_09025.
- 2,3,5-Trichlorodienelactone => 2,3,5-Trichloromaleylacetate. 2,3,5-Trichlorodienelactone + H2O <=> 2,3,5-Trichloromaleylacetate (R09136, EC 3.1.1.45). Catalysed by carboxymethylenebutenolidase: DSC_06955.

Modules complete in this genome:
- Benzene degradation, benzene => catechol (M00548)
